Pyridoxine 5'-phosphate biosynthesis in Hucho hucho

Class: Cofactor biosynthesis. Proteins placed by automatic annotation (unreviewed entries).

Sub-pathway: pyridoxine 5'-phosphate from D-erythrose 4-phosphate
Step 3 of 5: phosphoserine transaminase (EC 2.6.1.52). Genes: ENSHHUG00000001494.1 (A0A4W5JCV7), ENSHHUG00000012696.1 (A0A4W5KSQ1)
  O-phospho-L-serine + 2-oxoglutarate = 3-phosphooxypyruvate + L-glutamate [RHEA:14329]
